L-arabinose degradation via L-ribulose in Erysipelothrix larvae

Class: Carbohydrate degradation. Proteins placed by automatic annotation (unreviewed entries).

Sub-pathway: D-xylulose 5-phosphate from L-arabinose (bacterial route)
Step 1 of 3: L-arabinose isomerase (EC 5.3.1.4). Genes: araA (AOC36_11195, A0A120JU05)
  beta-L-arabinopyranose = L-ribulose [RHEA:14821]
